# Fructose and mannose metabolism - Leeuwenhoekiella palythoae
KEGG pathway lpal00051
Organism: Leeuwenhoekiella palythoae (Prokaryotes > Bacteria > Bacteroidota > Leeuwenhoekiella)
Genes are placed on KEGG's reference pathway by orthology. The organism may not use every step.
Only part of this genome's gene assignments is listed here.
Class: Metabolism > Carbohydrate metabolism

## GDP-Man biosynthesis, Fru-6P => GDP-Man (module M01000, complete in this genome)
1) D-Fructose 6-phosphate <=> D-Mannose 6-phosphate. D-Mannose 6-phosphate <=> D-Fructose 6-phosphate (R00772, EC 5.3.1.8). Catalysed by mannose-6-phosphate isomerase: LDL79_03095.
2) D-Mannose 6-phosphate <=> D-Mannose 1-phosphate (R01818, EC 5.4.2.8). Catalysed by phosphomannomutase: glmM (LDL79_15105).
3) D-Mannose 1-phosphate => GDP-mannose. GTP + D-Mannose 1-phosphate <=> Diphosphate + GDP-mannose (R00885, EC 2.7.7.13). Catalysed by mannose-1-phosphate guanylyltransferase: LDL79_02745, LDL79_11140.

## Further reactions
D-Fructose => D-Fructose 6-phosphate. ATP + D-Fructose <=> ADP + D-Fructose 6-phosphate (R00760, EC 2.7.1.4). Catalysed by fructokinase: LDL79_10130.
D-Fructose 6-phosphate => D-Fructose 1,6-bisphosphate. ATP + D-Fructose 6-phosphate <=> ADP + D-Fructose 1,6-bisphosphate (R00756, EC 2.7.1.11). Catalysed by 6-phosphofructokinase 1: pfkA (LDL79_12550).
D-Fructose 1,6-bisphosphate => D-Fructose 6-phosphate. D-Fructose 1,6-bisphosphate + H2O <=> D-Fructose 6-phosphate + Orthophosphate (R00762, EC 3.1.3.11). Catalysed by fructose-1,6-bisphosphatase I: fbp (LDL79_12150).
D-Fructose 1,6-bisphosphate <=> D-Glyceraldehyde 3-phosphate. D-Fructose 1,6-bisphosphate <=> Glycerone phosphate + D-Glyceraldehyde 3-phosphate (R01068, EC 4.1.2.13). Catalysed by fructose-bisphosphate aldolase, class II: fbaA (LDL79_12225).
D-Glyceraldehyde 3-phosphate <=> Glycerone phosphate (R01015, EC 5.3.1.1). Catalysed by triosephosphate isomerase (TIM): tpiA (LDL79_11865).
D-Fructose 1-phosphate <=> Glycerone phosphate + D-Glyceraldehyde (R02568, EC 4.1.2.13). Catalysed by fructose-bisphosphate aldolase, class II: fbaA.
Fructan => D-Fructose. Fructan(n+1) + H2O <=> D-Fructose + Fructan(n) (R00879, EC 3.2.1.80). Catalysed by fructan beta-fructosidase: LDL79_10140.
L-Rhamnose <=> L-Rhamnulose (R02437, EC 5.3.1.14). Catalysed by L-rhamnose isomerase / sugar isomerase: LDL79_02550.
alpha-D-Glucose <=> D-Fructose (R00878, EC 5.3.1.5). Catalysed by xylose isomerase: xylA (LDL79_01550).

## Modules complete in this genome
GDP-Man biosynthesis, Fru-6P => GDP-Man (M01000)
